Drug metabolism - cytochrome P450 in unclassified Blautia (metagenomic species pangenome msp_1891)
Subsystem of Gut microbiome atlas model msp_1891, a genome-scale metabolic model of unclassified Blautia (metagenomic species pangenome msp_1891). It holds 3 reactions.
The model file names no subsystems; reactions are grouped by the subsystem or pathway that their identifiers have in BiGG, VMH, KEGG or MetaCyc, so a group may be only a fragment of its pathway.

reaction | equation | compartment | EC | gene rule | PMID
rxn11809: alcophosphamide:NAD+ oxidoreductase | NADH + H+ + Aldophosphamide <-> NAD + Alcophosphamide | cytosol | 1.1.1.1 | - | -
rxn11834: 2-phenyl-1,3-propanediol monocarbamate:NAD+ oxidoreductase | NADH + H+ + 3-Carbamoyl-2-phenylpropionaldehyde -> NAD + 2-Phenyl-1,3-propanediol monocarbamate | cytosol | 1.1.1.1 | - | -
rxn11838: 4-hydroxy-5-phenyltetrahydro-1,3-oxazin-2-one:NAD+ oxidoreductase | NADH + H+ + 5-Phenyl-1,3-oxazinane-2,4-dione -> NAD + 4-Hydroxy-5-phenyltetrahydro-1,3-oxazin-2-one | cytosol | 1.1.1.1 | - | -